RNA biosynthesis > transcriptional regulation > GRF-GIF transcription factor complex
Lotus japonicus, MapMan bin assignment (MapMan store resource 543)

Identifier: 15.5.50
Parent bin: RNA biosynthesis > transcriptional regulation
Child terms with annotated genes: RNA biosynthesis > transcriptional regulation > GRF-GIF transcription factor complex > component GRF (9); RNA biosynthesis > transcriptional regulation > GRF-GIF transcription factor complex > cofactor component GIF (4)

RNA biosynthesis > transcriptional regulation > GRF-GIF transcription factor complex > component GRF (9):
lotjagi1g1v0294700, lotjagi1g1v0679000, lotjagi2g1v0342300, lotjagi3g1v0415100, lotjagi3g1v0431300, lotjagi3g1v0543400, lotjagi4g1v0326100, lotjagi5g1v0036300, lotjagi6g1v0225700

RNA biosynthesis > transcriptional regulation > GRF-GIF transcription factor complex > cofactor component GIF (4):
lotjagi1g1v0294500 lotjagi1g1v0783300 lotjagi3g1v0401600 lotjagi5g1v0210700
